Organism: Bacteroides sp. D2
Category: Metabolite Pathway / Metabolic
Propagated by homology from SMP0002044

Summary:
The degradation of N-acetylneuraminate begins with its incorporation into the cytosol through a hydrogen symporter. Once inside the cytosol it is degraded by a N-acetylneuraminate lyase resulting in a release of a pyruvic acid and N-acetymannosamine. The latter compound is phosphorylated by an ATP driven N-Acetylmannosamine kinase resulting in the release of an ADP, a hydrogen ion and a N-Acetyl-D-mannosamine 6-phosphate. This phosphorylated compound is then metabolized by a putative N-acetylmannosamine-6-phosphate 2-epimerase resulting in the release of a N-Acetyl-D-glucosamine 6-phosphate. This compound is then deacetylated through a N-acetylglucosamine-6-phosphate deacetylase resulting in the release of an Acetic acid and a glucosamine 6-phosphate This compound can then be deaminated through a glucosamine-6-phosphate deaminase resulting in the release of an ammonium and a beta-D-fructofuranose 6-phosphate which can then be incorporated into the glycolysis pathway.

Reactions among these elements:
1. Glucosamine 6-phosphate => D-glucosamine 6-phosphate
2. D-glucosamine 6-phosphate + Water => Ammonium + β-D-fructofuranose 6-phosphate; enzyme: glucosamine-6-phosphate deaminase
3. Glucosamine 6-phosphate + Water => Ammonium + β-D-fructofuranose 6-phosphate; enzyme: glucosamine-6-phosphate deaminase

Compounds and other labels in the diagram:
Acetic acid; Adenosine diphosphate; Adenosine triphosphate; Ammonium; D-glucosamine 6-phosphate; Glucosamine 6-phosphate; Hydrogen Ion; N-Acetyl-D-Glucosamine 6-Phosphate; N-Acetyl-D-mannosamine 6-phosphate; N-Acetylmannosamine; N-Acetylneuraminic acid; Pyruvic acid; Water; β-D-fructofuranose 6-phosphate

Pathway: N-Acetylneuraminate, N-Acetylmannosamine, and N-Acetylglucosamine Degradation (SMP0470716)